EMBL GEMs Arenibacter certesii DSM 19833: Carbohydrates and related molecules
Organism: Arenibacter certesii DSM 19833
4 reactions and 1 gene.
The model file names no subsystems; reactions are grouped by the subsystem or pathway that their identifiers have in BiGG, VMH, KEGG or MetaCyc, so a group may be only a fragment of its pathway.

reaction | equation | compartment | EC | gene rule | PMID
FORAMD | H2O + Formamide -> Formate + Ammonium | cytosol | 3.5.1.49 | - | -
INSCR: Inositol catabolic reactions  lumped | ATP + 2-Inosose -> ADP + Dihydroxyacetone phosphate + 2 H+ + Malonate semialdehyde | cytosol | - | - | -
MCA: Methyl cis aconitase | 2-Methylcitrate <-> Methylisocitrate | cytosol | - | - | -
PGMT_B: B phosphoglucomutase | Beta D glucose 6 phosphate <-> Beta D Glucose 1 phosphate | cytosol | 5.4.2.6 | WP_026813190.1 | -